L-isoleucine biosynthesis in Microcella alkalica

Class: Amino-acid biosynthesis. Proteins placed by automatic annotation (unreviewed entries).

Sub-pathway: 2-oxobutanoate from L-threonine
Step 1 of 1: threonine ammonia-lyase (EC 4.3.1.19). Genes: FHX53_001476 (A0A839ECB4)
  L-threonine = 2-oxobutanoate + NH4(+) [RHEA:22108]

Sub-pathway: L-isoleucine from 2-oxobutanoate
Step 1 of 4: acetolactate synthase (EC 2.2.1.6). Genes: FHX53_000055 (A0A839E2A5), FHX53_000054 (A0A839E3W6)
  2 pyruvate + H(+) = (2S)-2-acetolactate + CO2 [RHEA:25249]
Step 2 of 4: ketol-acid reductoisomerase (NADP(+)) (EC 1.1.1.86); ketol-acid reductoisomerase [NAD(P)(+)] (EC 1.1.1.383). Genes: ilvC (FHX53_000056, A0A839E7V0)
  (2R)-2,3-dihydroxy-3-methylbutanoate + NADP(+) = (2S)-2-acetolactate + NADPH + H(+) [RHEA:22068]
  (2R,3R)-2,3-dihydroxy-3-methylpentanoate + NADP(+) = (S)-2-ethyl-2-hydroxy-3-oxobutanoate + NADPH + H(+) [RHEA:13493]
Step 3 of 4: dihydroxy-acid dehydratase (EC 4.2.1.9). Genes: ilvD (FHX53_000053, A0A839E1C0)
  (2R,3R)-2,3-dihydroxy-3-methylpentanoate = (S)-3-methyl-2-oxopentanoate + H2O [RHEA:27694]
  (2R)-2,3-dihydroxy-3-methylbutanoate = 3-methyl-2-oxobutanoate + H2O [RHEA:24809]
Step 4 of 4: branched-chain-amino-acid transaminase (EC 2.6.1.42). Genes: FHX53_000068 (A0A839E8H3)
  L-isoleucine + 2-oxoglutarate = (S)-3-methyl-2-oxopentanoate + L-glutamate [RHEA:24801]
  L-valine + 2-oxoglutarate = 3-methyl-2-oxobutanoate + L-glutamate [RHEA:24813]
  L-leucine + 2-oxoglutarate = 4-methyl-2-oxopentanoate + L-glutamate [RHEA:18321]
